L-arginine degradation I (arginase pathway)

Organism: Manihot esculenta
Source: CassavaCyc enzyme list, placed on PMN pathways by enzyme name (computationally predicted pathway/genome database)

Steps:
1. H2O + L-arginine => urea + L-ornithine (EC 3.5.3.1; ARGINASE-RXN)
   enzyme: arginase, encoded by Manes.05G047100, Manes.01G267300
2. L-ornithine + 2-oxoglutarate => L-glutamate + L-glutamate 5-semialdehyde (EC 2.6.1.13; ORNITHINE-GLU-AMINOTRANSFERASE-RXN)
   enzyme: ornithine aminotransferase, encoded by Manes.15G123600, Manes.17G072300
3. L-glutamate 5-semialdehyde + H2O + NAD+ => L-glutamate + NADH + 2 H+ (EC 1.2.1.88; RXN-14116)
   no enzyme is linked to this step in the database

Genes (4): Manes.05G047100, Manes.01G267300, Manes.15G123600, Manes.17G072300

Identifier: ARGASEDEG-PWY
Synonyms: L-arginase degradative pathway; L-glutamate biosynthesis
Pathway class: L-arginine Degradation; L-glutamate Biosynthesis
Evidence in the reference record: computational

Summary (from the reference record of this pathway):
General Background Arginase-mediated L-arginine degradation is widely distributed in the biosphere, and is found in all primary kingdoms [PMID 8759304]. The first step in this process, catalyzed by the enzyme arginase, is the hydrolysis of L-arginine to form L-ornithine and urea. There are many variations of the arginase pathway, since the fate of the products of the arginase reaction may be different in different organisms. Variants of arginase-based L-arginine-degradation pathways include arginine degradation I (arginase pathway), arginine degradation VI (arginase 2 pathway), and arginine degradation VII (arginase 3 pathway). About This Pathway This variant is the "classical" arginase pathway, having the widest distribution. The pathway is found in mammals as well as many bacteria. In this pathway L-arginine is converted into L-glutamate in a series of three steps; following the initial step, catalyzed by arginase, L-ornithine is converted to L-glutamate γ-semialdehyde by ornithine aminotransferase (OAT). L-glutamate γ-semialdehyde undergoes a spontaneous conversion to (S)-1-pyrroline-5-carboxylate, which is then converted in the third step, catalyzed by Δ-1-pyrroline-5-carboxylate dehydrogenase, to L-glutamate. In a subsequent step glutamate dehydrogenase (GDH) removes the amino group from L-glutamate, generating 2-oxoglutarate, which is fed to the TCA cycle (see glutamate degradation I). Such conversion into L-glutamate is a common route for the degradation of amino acids, including L-glutamine, L-histidine, and L-proline (see the pathways glutamine degradation I, histidine degradation I and proline degradation). In mammals, the enzymes catalyzing the reactions of this pathway are present in the mitochondrial matrix. There are two isoforms of mammalian arginases - a mitochondrial form, including the humane arginase type 2, and a cytosolic form, which includes the human arginase type 1. The cytosolic arginases, however, are believed to be involved mostly in the urea cycle (see urea cycle) [PMID 6408859], although this notion has been questioned [PMID 15050972]. Human arginases were found in many tissues, including kidney and prostate, brain, skeletal muscle, placenta, lung, mammary gland, macrophage, uterus, testis, and gut [PMID 9256072, 15050972]. In prokaryotes, this pathway is used for the catabolism of L-arginine as either a carbon or a nitrogen source. Arginases have been detected in and characterized from several species, including bacilii [PMID 2029528, 7540694], agrobacteria [PMID 3758074, 3957872], cyanobacteria [PMID 100070, 10648527], Proteus spp. [PMID 4579440], Thermus aquaticus [PMID 64178], and mycobacteria [PMID 13192096]. However, in most of these cases the fate of L-ornithine is not known [PMID 3534538]. In some cases L-arginine can can be utilized by the organism as both carbon and nitrogen source, while in others it is used only as a nitrogen source. In addition, some organisms possess the enzyme urease, which converts the urea formed by arginase into carbon monoxide and ammonia, a favorite nitrogen source. In some strains, such as Bacillus licheniformis, the pathway is subject to strong catabolite repression during growth on glucose [PMID 5674049]. In some strains, the pathway is also subject to nitrogen catabolite repression. Such regulation is species specific and is not universal [PMID 6124533]. Although this pathway was not originally believed to act in plants, later studies provided evidence for its existence [PMID 18419821, 18621980]. For example, in Pinus sylvestris (Scots pine), this pathway appears to be required to provide the glutamate that is needed for glutamine biosynthesis during the early stages of seed germination [PMID 18621980]. However, further work will be required to determine if this is the only pathway that operates in plants, or whether additional pathways such as arginine degradation VI (arginase 2 pathway) can also contribute to arginine degradation [PMID 18419821, 9576796].
